A KEGG organism pathway
Organism: Colletes gigas (Eukaryotes > Animals > Insects > Hymenoptera)
Projected from a reference pathway through KEGG orthologs, so not all of it need apply to this organism.

Reaction sequence 1 (genes listed for only part of it):
(1) (6Z,9Z,12Z,15Z,18Z,21Z)-Tetracosahexaenoyl-CoA => (2E,6Z,9Z,12Z,15Z,18Z,21Z)-Tetracosaheptaenoyl-CoA. (6Z,9Z,12Z,15Z,18Z,21Z)-Tetracosahexaenoyl-CoA + Oxygen <=> (2E,6Z,9Z,12Z,15Z,18Z,21Z)-Tetracosaheptaenoyl-CoA + Hydrogen peroxide (R07934, EC 1.3.3.6). Catalysed by acyl-CoA oxidase: 122401598, 122405492.
(2) (2E,6Z,9Z,12Z,15Z,18Z,21Z)-Tetracosaheptaenoyl-CoA => (3R,6Z,9Z,12Z,15Z,18Z,21Z)-3-Hydroxytetracosahexaenoyl-CoA. Reaction R07935. No gene is listed for this step.
(3) (3R,6Z,9Z,12Z,15Z,18Z,21Z)-3-Hydroxytetracosahexaenoyl-CoA => (6Z,9Z,12Z,15Z,18Z,21Z)-3-Oxotetracosahexaenoyl-CoA. Reaction R07936. No gene is listed for this step.
(4) (6Z,9Z,12Z,15Z,18Z,21Z)-3-Oxotetracosahexaenoyl-CoA => (4Z,7Z,10Z,13Z,16Z,19Z)-Docosahexaenoyl-CoA. (4Z,7Z,10Z,13Z,16Z,19Z)-Docosahexaenoyl-CoA + Acetyl-CoA <=> CoA + (6Z,9Z,12Z,15Z,18Z,21Z)-3-Oxotetracosahexaenoyl-CoA (R07937, EC 2.3.1.176). Catalysed by sterol carrier protein 2: ScpX (122395357).
(5) New starting compound: (6Z,9Z,12Z,15Z,18Z)-Tetracosapentaenoyl-CoA => (2E,6Z,9Z,12Z,15Z,18Z)-Tetracosahexaenoyl-CoA. (6Z,9Z,12Z,15Z,18Z)-Tetracosapentaenoyl-CoA + Oxygen <=> (2E,6Z,9Z,12Z,15Z,18Z)-Tetracosahexaenoyl-CoA + Hydrogen peroxide (R07950, EC 1.3.3.6). Catalysed by acyl-CoA oxidase: 122401598, 122405492.
(6) (2E,6Z,9Z,12Z,15Z,18Z)-Tetracosahexaenoyl-CoA => (3R,6Z,9Z,12Z,15Z,18Z)-3-Hydroxytetracosapentaenoyl-CoA. Reaction R07951. No gene is listed for this step.
(7) (3R,6Z,9Z,12Z,15Z,18Z)-3-Hydroxytetracosapentaenoyl-CoA => (6Z,9Z,12Z,15Z,18Z)-3-Oxotetracosapentaenoyl-CoA. Reaction R07952. No gene is listed for this step.
(8) (6Z,9Z,12Z,15Z,18Z)-3-Oxotetracosapentaenoyl-CoA => (4Z,7Z,10Z,13Z,16Z)-Docosapentaenoyl-CoA. (4Z,7Z,10Z,13Z,16Z)-Docosapentaenoyl-CoA + Acetyl-CoA <=> CoA + (6Z,9Z,12Z,15Z,18Z)-3-Oxotetracosapentaenoyl-CoA (R07953, EC 2.3.1.176). Catalysed by sterol carrier protein 2: ScpX.

Further reactions:
Palmitoyl-CoA => 3-Oxostearoyl-CoA + CO2 + CoA. Malonyl-CoA + Palmitoyl-CoA <=> 3-Oxostearoyl-CoA + CoA + CO2 (R07758, EC 2.3.1.199). Catalysed by elongation of very long chain fatty acids protein 6: Baldspot (122399530).
3-Oxostearoyl-CoA + NADPH + H+ => NADP+ + 3-Hydroxyoctadecanoyl-CoA. 3-Oxostearoyl-CoA + NADPH + H+ <=> 3-Hydroxyoctadecanoyl-CoA + NADP+ (R07759, EC 1.1.1.330). Catalysed by 17beta-estradiol 17-dehydrogenase / very-long-chain 3-oxoacyl-CoA reductase: 122395206, 122402445.
3-Hydroxyoctadecanoyl-CoA => (2E)-Octadecenoyl-CoA. 3-Hydroxyoctadecanoyl-CoA <=> (2E)-Octadecenoyl-CoA + H2O (R07760, EC 4.2.1.134). Catalysed by very-long-chain (3R)-3-hydroxyacyl-CoA dehydratase: 122403693, Hacd1 (122404319).
NADPH + H+ + (2E)-Octadecenoyl-CoA => Stearoyl-CoA. (2E)-Octadecenoyl-CoA + NADPH + H+ <=> Stearoyl-CoA + NADP+ (R07761, EC 1.3.1.93). Catalysed by very-long-chain enoyl-CoA reductase: Sc2 (122399107).
Stearoyl-CoA => Oleoyl-CoA. Stearoyl-CoA + 2 Ferrocytochrome b5 + Oxygen + 2 H+ <=> Oleoyl-CoA + 2 Ferricytochrome b5 + 2 H2O (R02222, EC 1.14.19.1). Catalysed by stearoyl-CoA desaturase (Delta-9 desaturase): 122395667, 122395913, 122396728, 122398120.
Palmitoyl-CoA => Palmitoleoyl-CoA. Palmitoyl-CoA + 2 Ferrocytochrome b5 + Oxygen + 2 H+ <=> Palmitoleoyl-CoA + 2 Ferricytochrome b5 + 2 H2O (R12173, EC 1.14.19.1). Catalysed by stearoyl-CoA desaturase (Delta-9 desaturase): 122395667, 122395913, 122396728, 122398120.

Other genes on the map:
122401429: elongation of very long chain fatty acids protein 4-like isoform X1 [K10249; EC 2.3.1.199]
122395581: elongation of very long chain fatty acids protein AAEL008004-like [K10250; EC 2.3.1.199]
122395826: elongation of very long chain fatty acids protein 1-like [K10250; EC 2.3.1.199]
122395846: elongation of very long chain fatty acids protein AAEL008004-like [K10250; EC 2.3.1.199]
122395914: elongation of very long chain fatty acids protein AAEL008004-like isoform X1 [K10250; EC 2.3.1.199]
122404183: elongation of very long chain fatty acids protein 1-like [K10250; EC 2.3.1.199]

The pathway described above: Biosynthesis of unsaturated fatty acids - Colletes gigas
KEGG pathway cgig01040
Class: Metabolism > Lipid metabolism

Modules complete in this genome:
Fatty acid elongation in endoplasmic reticulum (M00415)
